# Amino acid metabolism > serine group amino acid biosynthesis

Organism: Cucumis sativus
Source: MapMan bin assignment (MapMan store resource 536)

Amino acid metabolism > serine group amino acid biosynthesis > non-photorespiratory serine (4):
csav3_1g002920 csav3_3g000370 csav3_3g018240 csav3_3g031190

Amino acid metabolism > serine group amino acid biosynthesis > cysteine (5):
csav3_5g030130 csav3_6g047800 csav3_2g004390 csav3_7g018620 csav3_2g017890

Amino acid metabolism > serine group amino acid biosynthesis > glycine (3):
- csav3_2g011710
- csav3_3g019180
- csav3_4g028640

Identifier: 4.4
Parent bin: Amino acid metabolism
Child terms with annotated genes: Amino acid metabolism > serine group amino acid biosynthesis > non-photorespiratory serine (4); Amino acid metabolism > serine group amino acid biosynthesis > cysteine (5); Amino acid metabolism > serine group amino acid biosynthesis > glycine (3)
